Organism: Quercus lobata
Source: MapMan bin assignment (PLAZA 5.0)

Global genome (7):
- DDB2 (damaged DNA binding 2)
- LOC115953308 (DNA damage-binding protein 1-like)
- LOC115968679 (DNA damage-binding protein 1a)
- LOC115972966 (DNA repair protein RAD4-like)
- LOC115975962 (DNA repair protein RAD4-like)
- QL06p041468
- QL11p001978

Transcription-coupled (7):
- QL12p038088
- CHR8 (chromatin remodeling 8)
- LOC115995333 (UV-stimulated scaffold protein A homolog)
- UBP13 (ubiquitin-specific protease 13)
- LOC115982069 (ubiquitin carboxyl-terminal hydrolase 12-like)
- LOC115967660 (UV-stimulated scaffold protein A homolog)
- QL04p049443

Multi-functional TFIIh complex (17):
- GTF2H2 (general transcription factor II H2)
- QL05p039825
- QL03p007589
- LOC115970023
- QL09p036498
- LOC115959730 (general transcription and DNA repair factor IIH subunit TFB4-like)
- QL04p000617
- LOC115957249 (general transcription and DNA repair factor IIH subunit TFB1-1-like)
- QL07p005503
- QL03p012886
- QL03p007603
- QL12p013194
- LOC115977292 (cyclin-dependent kinase-activating kinase assembly factor-related / CDK-activating kinase assembly factor-like protein)
- QL02p047919
- LOC115971930 (general transcription and DNA repair factor IIH helicase subunit XPB1)
- QL02p047967
- UVH6 (RAD3-like DNA-binding helicase protein)

XPF-ERCC1 endonuclease complex (2):
- ERCC1 (nucleotide repair protein)
- UVH1 (Restriction endonuclease, type II-like superfamily protein)

Endonuclease (1):
- QL02p077165

MapMan bin: DNA damage response > nucleotide excision repair (NER)
Identifier: 14.6
Parent bin: DNA damage response
Child terms with annotated genes: DNA damage response > nucleotide excision repair (NER) > global genome nucleotide excision repair (GG-NER) (7); DNA damage response > nucleotide excision repair (NER) > transcription-coupled nucleotide excision repair (TC-NER) (7); DNA damage response > nucleotide excision repair (NER) > multi-functional TFIIh complex (17); DNA damage response > nucleotide excision repair (NER) > XPF-ERCC1 DNA repair endonuclease complex (2); DNA damage response > nucleotide excision repair (NER) > DNA repair endonuclease (XPG) (1)
